MapMan bin: Vesicle trafficking > Golgi-ER retrograde trafficking > vesicle tethering
Species: Asparagus officinalis
Database: MapMan bin assignment (PLAZA 5.0)
Identifier: 22.2.3
Parent bin: Vesicle trafficking > Golgi-ER retrograde trafficking
Child terms with annotated genes: Vesicle trafficking > Golgi-ER retrograde trafficking > vesicle tethering > COG tethering complex (16); Vesicle trafficking > Golgi-ER retrograde trafficking > vesicle tethering > DSL1 tethering complex (6)

Vesicle trafficking > Golgi-ER retrograde trafficking > vesicle tethering > COG tethering complex (16):
evm.TU.AsparagusV1_07.2871.V1.1, evm.TU.AsparagusV1_05.2508.V1.1, evm.TU.AsparagusV1_05.2122.V1.1, evm.TU.AsparagusV1_07.1645.V1.1, evm.TU.AsparagusV1_07.2870.V1.1, evm.TU.AsparagusV1_Unassigned.783.V1.1, evm.TU.AsparagusV1_Unassigned.706.V1.1, evm.TU.AsparagusV1_04.1157.V1.1, evm.TU.AsparagusV1_04.1425.V1.1, evm.TU.AsparagusV1_02.2214.V1.1, evm.TU.AsparagusV1_03.1152.V1.1, evm.TU.AsparagusV1_01.1414.V1.1, evm.TU.AsparagusV1_09.771.V1.1, evm.TU.AsparagusV1_07.3809.V1.1, evm.TU.AsparagusV1_02.2043.V1.1, evm.TU.AsparagusV1_02.2216.V1.1

Vesicle trafficking > Golgi-ER retrograde trafficking > vesicle tethering > DSL1 tethering complex (6):
- evm.TU.AsparagusV1_03.1015.V1.1
- evm.TU.AsparagusV1_03.72.V1.1
- evm.TU.AsparagusV1_05.3198.V1.1
- evm.TU.AsparagusV1_09.856.V1.1
- evm.TU.AsparagusV1_Unassigned.119.V1.1
- evm.TU.AsparagusV1_Unassigned.120.V1.1
